# Protein modification > glycosylation > N-linked glycosylation > dolichol-phosphate-linked oligosaccharide precursor assembly > beta-1,4-mannosyl-transferase (ALG1)

Organism: Physcomitrium patens
Source: MapMan bin assignment (MapMan store resource 542)

Genes assigned to this bin (1):
- pp3c22_7820v3.1

Identifier: 18.1.1.4.3
Parent bin: Protein modification > glycosylation > N-linked glycosylation > dolichol-phosphate-linked oligosaccharide precursor assembly
